One subsystem of EMBL GEMs Desulfovibrio longus DSM 6739, a genome-scale metabolic model of Desulfovibrio longus DSM 6739: 4 reactions and 7 genes.
The model file names no subsystems; reactions are grouped by the subsystem or pathway that their identifiers have in BiGG, VMH, KEGG or MetaCyc, so a group may be only a fragment of its pathway.

1. FRD5, EC 1.3.99.1
   Fumarate + Menaquinol 6 -> Succinate + Menaquinone 6  (cytosol)
   Genes: WP_022662366.1 and WP_022662367.1 and WP_022662368.1

2. Pyruvate carboxylase, EC 6.4.1.1
   ATP + Bicarbonate + Pyruvate -> ADP + H+ + Oxaloacetate + Phosphate  (cytosol)
   Genes: WP_022662830.1 or WP_051142023.1 or (WP_051142023.1 and WP_081650526.1)

3. Pyruvate dehydrogenase (dihydrolipoamide dehydrogenase) reversible, EC 1.8.1.4
   Nicotinamide adenine dinucleotide + Dihydrolipoamide -> H+ + Nicotinamide adenine dinucleotide - reduced + Lipoamide  (cytosol)
   Genes: WP_022660898.1

4. Oxoglutarate dehydrogenase (lipoamide), EC 1.2.4.2
   2-Oxoglutarate + H+ + Lipoamide <-> CO2 + S Succinyldihydrolipoamide  (cytosol)

Genes: WP_022662366.1, WP_022662367.1, WP_022662368.1, WP_022662830.1, WP_051142023.1, WP_081650526.1, WP_022660898.1

Subsystem: TCA cycle